Sinorhizobium fredii CCBAU45436 (sshameer/Sorghum): Histidine Metabolism
Organism: Ensifer fredii
14 reactions and 20 genes.

reaction | equation | compartment | EC | gene rule | PMID
ATP phosphoribosyltransferase reversible | ATP + 5-Phosphoribosyl diphosphate <-> pyrophosphate + 1-(5-Phosphoribosyl)-ATP | cytosol | 2.4.2.17 | COBRAProtein376 [AB395_0000444] or COBRAProtein375 [AB395_0000443] | -
phosphoribosyl-ATP pyrophosphatase | H2O + 1-(5-Phosphoribosyl)-ATP -> pyrophosphate + 1-(5-Phosphoribosyl)-AMP | cytosol | 3.6.1.31 | COBRAProtein26 [AB395_00001185] or COBRAProtein331 [AB395_00003757] | -
phosphoribosyl-AMP cyclohydrolase | H2O + 1-(5-Phosphoribosyl)-AMP -> 1-(5-Phosphoribosyl)-5-[(5-phosphoribosylamino)methylideneamino]imidazole-4-carboxamide | cytosol | 3.5.4.19 | COBRAProtein26 [AB395_00001185] | -
1-(5-phosphoribosyl)-5-[(5-phosphoribosylamino)methylideneamino)imidazole-4-carboxamide isomerase (irreversible) | 1-(5-Phosphoribosyl)-5-[(5-phosphoribosylamino)methylideneamino]imidazole-4-carboxamide -> 5-[(5-phospho-1-deoxyribulos-1-ylamino)methylideneamino]-1-(5-phosphoribosyl)imidazole-4-carboxamide | cytosol | 5.3.1.16 | COBRAProtein333 [AB395_00003759] | -
Imidazole-glycerol-3-phosphate synthase | L-Glutamine + 5-[(5-phospho-1-deoxyribulos-1-ylamino)methylideneamino]-1-(5-phosphoribosyl)imidazole-4-carboxamide -> H+ + L-Glutamate + 5-Amino-1-(5-Phospho-D-ribosyl)imidazole-4-carboxamide + D-erythro-1-(Imidazol-4-yl)glycerol 3-phosphate | cytosol | 4.1.3.- | COBRAProtein332 [AB395_00003758] | -
imidazoleglycerol-phosphate dehydratase | D-erythro-1-(Imidazol-4-yl)glycerol 3-phosphate -> H2O + 3-(Imidazol-4-yl)-2-oxopropyl phosphate | cytosol | 4.2.1.19 | COBRAProtein386 [AB395_00004576] | -
histidinol-phosphate transaminase reversible | L-Glutamate + 3-(Imidazol-4-yl)-2-oxopropyl phosphate <-> 2-Oxoglutarate + L-Histidinol phosphate | cytosol | 2.6.1.9 | COBRAProtein383 [AB395_00004475] | -
histidinol-phosphatase | H2O + L-Histidinol phosphate -> H+ + orthophosphate + L-Histidinol | cytosol | 3.1.3.15 | COBRAProtein450 [AB395_00005827] or COBRAProtein245 [AB395_00003182] | -
histidinol dehydrogenase | H2O + 2 NAD+ + L-Histidinol -> 3 H+ + 2 NADH + L-Histidine | cytosol | 1.1.1.23 | COBRAProtein186 [AB395_0000248] or COBRAProtein342 [AB395_00003866] or COBRAProtein472 [AB395_00006242] or COBRAProtein56 [AB395_00001339] | -
histidase | L-Histidine -> H+ + Ammonia + Urocanate | cytosol | 4.3.1.3 | COBRAProtein433 [AB395_00005576] or COBRAProtein226 [AB395_00002947] | -
urocanase | H2O + Urocanate -> 4-Imidazolone-5-propanoate | cytosol | 4.2.1.49 | COBRAProtein434 [AB395_00005578] | -
imidazolonepropionase | H2O + 4-Imidazolone-5-propanoate -> N-Formimidoyl-L-glutamate | cytosol | 3.5.2.7 | COBRAProtein432 [AB395_00005575] | -
formimidoylglutamase | H2O + N-Formimidoyl-L-glutamate -> L-Glutamate + Formamide | cytosol | 3.5.3.8 | COBRAProtein540 [AB395_RS29810] | -
Histidyl-tRNA synthetase | ATP + H+ + L-Histidine + tRNA(His) -> pyrophosphate + AMP + L-Histidyl-tRNA(His) | cytosol | 6.1.1.21 | COBRAProtein538 [AB395_RS02115] | -

Genes: COBRAProtein432, COBRAProtein383, COBRAProtein186, COBRAProtein342, COBRAProtein472, COBRAProtein56, COBRAProtein433, COBRAProtein226, COBRAProtein434, COBRAProtein332, COBRAProtein333, COBRAProtein540, COBRAProtein386, COBRAProtein26, COBRAProtein331, COBRAProtein376, COBRAProtein375, COBRAProtein450, COBRAProtein245, COBRAProtein538